Protein glycosylation in Amycolatopsis keratiniphila

Class: Protein modification. Proteins placed by automatic annotation (unreviewed entries).

Other members. Genes: AORI_7053 (R4T461)
